Organism: Hanseniaspora uvarum. Proteins placed by automatic annotation (unreviewed entries).

Member: 2-(3-amino-3-carboxypropyl)histidine synthase (EC 2.5.1.108). Genes: AWRI3580_g1822 (A0A1E5RQJ2)
  L-histidyl-[translation elongation factor 2] + S-adenosyl-L-methionine = 2-[(3S)-amino-3-carboxypropyl]-L-histidyl-[translation elongation factor 2] + S-methyl-5'-thioadenosine + H(+) [RHEA:36783]
Member: diphthine methyl ester synthase (EC 2.1.1.314). Genes: AWRI3580_g2623 (A0A1E5RIU2)
  2-[(3S)-amino-3-carboxypropyl]-L-histidyl-[translation elongation factor 2] + 4 S-adenosyl-L-methionine = diphthine methyl ester-[translation elongation factor 2] + 4 S-adenosyl-L-homocysteine + 3 H(+) [RHEA:42652]
Member. Genes: AWRI3580_g2477 (A0A1E5RJT5)
  2 [3Fe-4S](0)-[protein] + 2 Fe(2+)-[Dph3] + NADH = 2 [4Fe-4S](1+)-[protein] + 2 [Dph3] + NAD(+) + H(+) [RHEA:71239]
  [3Fe-4S](1+)-[protein] + Fe(2+)-[Dph3] = [3Fe-4S](0)-[protein] + Fe(3+)-[Dph3] [RHEA:71235]
Other members. Genes: AWRI3580_g481 (A0A1E5S180), AWRI3580_g59 (A0A1E5S1V7)

Pathway: peptidyl-diphthamide biosynthesis (protein modification) in Hanseniaspora uvarum.
